Organism: Dioscorea dumetorum
Source: MapMan bin assignment (PLAZA 5.0)

Activity (7):
DDU034G0005, DDU801G0198, DDU879G0431, DDU002G0377, DDU389G0118, DDU274G0014, DDU274G0334

Activity (2):
DDU661G0020, DDU521G0246

Activity (13):
DDU345G0010, DDU274G0573, DDU613G0562, DDU688G0016, DDU565G0189, DDU222G0014, DDU784G0024, DDU002G0160, DDU801G0449, DDU835G0031, DDU613G0527, DDU539G0011, DDU783G0008

Activity (32):
DDU043G0005, DDU043G0024, DDU049G0548, DDU059G0139, DDU059G0278, DDU256G0088, DDU256G0218, DDU272G0192, DDU273G0096, DDU329G0020, DDU389G0122, DDU473G0170, DDU479G0225, DDU501G0028, DDU502G0005, DDU524G0161, DDU524G0219, DDU526G0153, DDU556G0323, DDU556G0903, DDU565G0108, DDU565G0315, DDU610G0018, DDU693G0897, DDU739G0032,
DDU743G0031, DDU743G0248, DDU775G0329, DDU815G0021, DDU840G0009, DDU864G0001, DDU874G0019

Activity (3):
DDU889G0033 DDU526G0060 DDU879G0045

MapMan bin: Phytohormone action > signalling peptides > CRP (cysteine-rich-peptide) category
Identifier: 11.10.2
Parent bin: Phytohormone action > signalling peptides
Child terms with annotated genes: Phytohormone action > signalling peptides > CRP (cysteine-rich-peptide) category > GASA/GAST-peptide activity (7); Phytohormone action > signalling peptides > CRP (cysteine-rich-peptide) category > STIG1-peptide activity (2); Phytohormone action > signalling peptides > CRP (cysteine-rich-peptide) category > EPF/EPFL-peptide activity (13); Phytohormone action > signalling peptides > CRP (cysteine-rich-peptide) category > RALF/RALFL-peptide activity (32); Phytohormone action > signalling peptides > CRP (cysteine-rich-peptide) category > EC1-peptide activity (3)
